# Valine, leucine and isoleucine degradation - Lachnoanaerobaculum gingivalis
KEGG pathway lgg00280
Organism: Lachnoanaerobaculum gingivalis (Prokaryotes > Bacteria > Clostridia > Lachnoanaerobaculum)
Genes are placed on KEGG's reference pathway by orthology. The organism may not use every step.
Class: Metabolism > Amino acid metabolism

[Reactions]
- L-Leucine <=> 4-Methyl-2-oxopentanoate. L-Leucine + 2-Oxoglutarate <=> 4-Methyl-2-oxopentanoate + L-Glutamate (R01090, EC 2.6.1.42). Catalysed by branched-chain amino acid aminotransferase: QJR73_07205.
- (S)-2-Methylbutanoyl-CoA => 2-Methylbut-2-enoyl-CoA. (S)-2-Methylbutanoyl-CoA + Acceptor <=> 2-Methylbut-2-enoyl-CoA + Reduced acceptor (R03172, EC 1.3.8.1). Catalysed by butyryl-CoA dehydrogenase: QJR73_11470.
- Acetyl-CoA <=> Acetoacetyl-CoA. 2 Acetyl-CoA <=> CoA + Acetoacetyl-CoA (R00238, EC 2.3.1.9). Catalysed by acetyl-CoA C-acetyltransferase: QJR73_11485.
- 2-Methylpropanoyl-CoA => 2-Methylprop-2-enoyl-CoA. 2-Methylpropanoyl-CoA + Acceptor <=> 2-Methylprop-2-enoyl-CoA + Reduced acceptor (R02661, EC 1.3.8.1). Catalysed by butyryl-CoA dehydrogenase: QJR73_11470.
- (S)-Methylmalonate semialdehyde => Methylmalonate. (S)-Methylmalonate semialdehyde + NAD+ + H2O <=> Methylmalonate + NADH + H+ (R03869, EC 1.2.1.3). Catalysed by aldehyde dehydrogenase (NAD+): QJR73_00975, QJR73_04960.
- L-Valine <=> 3-Methyl-2-oxobutanoic acid. L-Valine + 2-Oxoglutarate <=> 3-Methyl-2-oxobutanoic acid + L-Glutamate (R01214, EC 2.6.1.42). Catalysed by branched-chain amino acid aminotransferase: QJR73_07205.
- L-Isoleucine <=> (S)-3-Methyl-2-oxopentanoic acid. L-Isoleucine + 2-Oxoglutarate <=> (S)-3-Methyl-2-oxopentanoic acid + L-Glutamate (R02199, EC 2.6.1.42). Catalysed by branched-chain amino acid aminotransferase: QJR73_07205.
